Lipid-A-precursor biosynthesis

Organism: Coffea canephora
Source: Plant Reactome R-CCN-1119323

Inferred computationally, by protein orthology, from the curated rice pathway; names of forms and residue numbers follow that pathway's proteins.

Parent pathway: Fatty acid and lipid metabolism

Steps:

Step 1. Lipid-A-disaccharide synthase
2,3-bis(3-hydroxymyristoyl)-beta-D-glucosaminyl 1-phosphate + UDP-2,3-bis(3-hydroxymyristoyl)glucosamine -> lipid A disaccharide + UDP
Compartment: cytosol
Catalysed by: GSCOC_T00017356001, lipid-A-disaccharide synthase activity (EC 2.4.1.182)
Where:
  2,3-bis(3-hydroxymyristoyl)-beta-D-glucosaminyl 1-phosphate = lipid X
  UDP-2,3-bis(3-hydroxymyristoyl)glucosamine = UDP-2,3-bis(3-hydroxytetradecanoyl)-D-glucosamine
  lipid A disaccharide = 2,3,2',3'-tetrakis(3-hydroxytetradecanoyl)-alpha-D-glucosaminyl-1,6-beta-D-glucosamine 1-phosphate

Participating genes (1): GSCOC_T00017356001